Pathway: Pantothenate and CoA biosynthesis - Candidatus Nucleicultrix amoebiphila
KEGG pathway naf00770
Organism: Candidatus Nucleicultrix amoebiphila (Prokaryotes > Bacteria > Alphaproteobacteria > Nucleicultrix)
The steps and any description are KEGG's general ones. This genome's genes are matched to them by orthology.
Class: Metabolism > Metabolism of cofactors and vitamins

[Reactions]
  Pantetheine 4'-phosphate <=> Dephospho-CoA. ATP + Pantetheine 4'-phosphate <=> Diphosphate + Dephospho-CoA (R03035, EC 2.7.7.3). Catalysed by pantetheine-phosphate adenylyltransferase: GQ61_02155.
  3-Aminopropanal => beta-Alanine. 3-Aminopropanal + NAD+ + H2O <=> beta-Alanine + NADH + H+ (R00904, EC 1.2.1.3). Catalysed by aldehyde dehydrogenase (NAD+): GQ61_00290.
  CoA + Apo-[acyl-carrier protein] => Acyl-carrier protein + Adenosine 3',5'-bisphosphate. CoA + Apo-[acyl-carrier protein] <=> Adenosine 3',5'-bisphosphate + Acyl-carrier protein (R01625, EC 2.7.8.7). Catalysed by holo-[acyl-carrier protein] synthase: GQ61_07880.
